Glutathione metabolism in Flavobacterium frigidarium
Subsystem of Flavobacterium_frigidarium_S12_bc09_testmultiplegenomes (TheMEMOLab/SalmonMicrobialGenomeAtlas_SMGA), a genome-scale metabolic model of Flavobacterium frigidarium. It holds 5 reactions and 6 genes.

reaction | equation | compartment | EC | gene rule | PMID
5GLUP5T1: (5-Glutamyl)-peptide:amino-acid 5-glutamyltransferase | L-3-Cyanoalanine + L-glutamate + proton ⇌ gamma-Glutamyl-beta-cyanoalanine + Water | cytosol | - | Flavobacterium_frigidarium_S12_bc09__testmultiplegenomes.RAST.CDS.1676 | -
5GLUP5T2: (5-Glutamyl)-peptide:amino-acid 5-glutamyltransferase | L-3-Cyanoalanine + L-glutamate + 2 proton → gamma-Glutamyl-3-aminopropiononitrile + Carbon dioxide + Water | cytosol | - | Flavobacterium_frigidarium_S12_bc09__testmultiplegenomes.RAST.CDS.1676 | -
AMPTASECG: Alanyl Aminopeptidase (Cys-Gly) | L-cysteinylglycine + Water → L-cysteine + Glycine | cytosol | 3.4.11.1, 3.4.11.2, 3.4.11.23 | (Flavobacterium_frigidarium_S12_bc09__testmultiplegenomes.RAST.CDS.483 or Flavobacterium_frigidarium_S12_bc09__testmultiplegenomes.RAST.CDS.595) or Flavobacterium_frigidarium_S12_bc09__testmultiplegenomes.RAST.CDS.3015 or Flavobacterium_frigidarium_S12_bc09__testmultiplegenomes.RAST.CDS.1610 | -
GGTA: Gamma-glutamyltransferase | L-cysteinylglycine + L-glutamate → Reduced glutathione + Water | cytosol | - | Flavobacterium_frigidarium_S12_bc09__testmultiplegenomes.RAST.CDS.1676 | -
GTHP: Glutathione Peroxidase | 2 Reduced glutathione + Hydrogen peroxide → Oxidized glutathione + 2 Water | cytosol | - | Flavobacterium_frigidarium_S12_bc09__testmultiplegenomes.RAST.CDS.1308 | -